Organism: Aeromicrobium camelliae. Proteins placed by automatic annotation (unreviewed entries).

Sub-pathway: 1-deoxy-D-xylulose 5-phosphate from D-glyceraldehyde 3-phosphate and pyruvate
Step 1 of 1: 1-deoxy-D-xylulose-5-phosphate synthase (EC 2.2.1.7). Genes: dxs (EHW97_06245, A0A3N6YFA2)
  D-glyceraldehyde 3-phosphate + pyruvate + H(+) = 1-deoxy-D-xylulose 5-phosphate + CO2 [RHEA:12605]

Pathway: 1-deoxy-D-xylulose 5-phosphate biosynthesis (metabolic intermediate biosynthesis) in Aeromicrobium camelliae.
